Bacterial secretion system - Thauera chlorobenzoica
KEGG pathway tcl03070
Organism: Thauera chlorobenzoica (Prokaryotes > Bacteria > Betaproteobacteria > Thauera)
Projected from a reference pathway through KEGG orthologs, so not all of it need apply to this organism.
Class: Environmental Information Processing > Membrane transport

Genes:
  Tchl_0837: Type I secretion outer membrane protein, TolC precursor [K12340]
  Tchl_2306: type II secretion system, GspD-like protein [K02453]
  Tchl_2312: type II secretion system, GspF-like protein [K02455]
  Tchl_2304: type II secretion system, GspG-like protein 2 [K02456]
  Tchl_2305: type II secretion system, GspG-like protein [K02456]
  Tchl_2313: type II secretion system, GspG-like 3 protein [K02456]
  Tchl_2311: type II secretion system, GspE-like protein [K02454; EC 7.4.2.8]
  Tchl_0618: Type II secretion system protein E [K02454; EC 7.4.2.8]
  Tchl_0925: Protein-export protein SecD [K03072]
  Tchl_0924: Protein-export protein SecF [K03074]
  Tchl_1738: Preprotein translocase subunit SecE [K03073]
  Tchl_2933: Preprotein translocase subunit SecG [K03075]
  Tchl_1771: Preprotein translocase SecY subunit [K03076]
  Tchl_0926: preprotein translocase subunit YajC [K03210]
  Tchl_3469: membrane protein insertase [K03217]
  Tchl_0917: Protein export protein SecA [K03070; EC 7.4.2.8]
  Tchl_0583: signal recognition particle receptor protein FtsY [K03110]
  Tchl_3319: protein export cytoplasm chaperone protein SecB [K03071]
  Tchl_1032: Signal recognition particle SRP54 [K03106; EC 3.6.5.4]
  Tchl_0641: Twin-arginine translocation protein TatA [K03116]
  Tchl_0642: Twin-arginine translocation protein TatB [K03117]
  Tchl_0643: Twin-arginine translocation protein TatC [K03118]
